# RNA processing > RNA modification > tRNA maturation > tRNA thiolation CTU1-URM1 pathway

Organism: Solanum lycopersicum
Source: MapMan bin assignment (MapMan store resource 539)

RNA processing > RNA modification > tRNA maturation > tRNA thiolation CTU1-URM1 pathway > mercaptopyruvate sulfurtransferase (MST/RDH) (3):
MST1 Solyc02g078990 Solyc06g009850

RNA processing > RNA modification > tRNA maturation > tRNA thiolation CTU1-URM1 pathway > sulfur carrier protein (URM1) (1):
LOC101266365

RNA processing > RNA modification > tRNA maturation > tRNA thiolation CTU1-URM1 pathway > adenylyltransferase (CNX5) (1):
- LOC101267426 (adenylyltransferase and sulfurtransferase MOCS3)

RNA processing > RNA modification > tRNA maturation > tRNA thiolation CTU1-URM1 pathway > CTU1-CTU2 tRNA thiouridylase complex (2):
LOC101255447, Solyc08g074590

Identifier: 16.2.4.13
Parent bin: RNA processing > RNA modification > tRNA maturation
Child terms with annotated genes: RNA processing > RNA modification > tRNA maturation > tRNA thiolation CTU1-URM1 pathway > mercaptopyruvate sulfurtransferase (MST/RDH) (3); RNA processing > RNA modification > tRNA maturation > tRNA thiolation CTU1-URM1 pathway > sulfur carrier protein (URM1) (1); RNA processing > RNA modification > tRNA maturation > tRNA thiolation CTU1-URM1 pathway > adenylyltransferase (CNX5) (1); RNA processing > RNA modification > tRNA maturation > tRNA thiolation CTU1-URM1 pathway > CTU1-CTU2 tRNA thiouridylase complex (2)
